A KEGG organism pathway
Organism: Alcaligenes aquatilis (Prokaryotes > Bacteria > Betaproteobacteria > Alcaligenes)
Projected from a reference pathway through KEGG orthologs, so not all of it need apply to this organism.
Only part of this genome's gene assignments is listed here.

[Reaction sequence 1 (genes listed for only part of it)]
Step 1: GTP => 2,5-Diamino-6-(5-phospho-D-ribosylamino)pyrimidin-4(3H)-one. GTP + 4 H2O <=> Formate + 2,5-Diamino-6-(5-phospho-D-ribosylamino)pyrimidin-4(3H)-one + 2 Orthophosphate (R00425, EC 3.5.4.25). Catalysed by GTP cyclohydrolase II: ribA (D3M96_13080); 3,4-dihydroxy 2-butanone 4-phosphate synthase / GTP cyclohydrolase II: ribB (D3M96_15815).
Step 2: 2,5-Diamino-6-(5-phospho-D-ribosylamino)pyrimidin-4(3H)-one => 5-Amino-6-(5'-phosphoribosylamino)uracil. 2,5-Diamino-6-(5-phospho-D-ribosylamino)pyrimidin-4(3H)-one + H2O <=> 5-Amino-6-(5'-phosphoribosylamino)uracil + Ammonia (R03459, EC 3.5.4.26). Catalysed by diaminohydroxyphosphoribosylaminopyrimidine deaminase / 5-amino-6-(5-phosphoribosylamino)uracil reductase: ribD (D3M96_16595).
Step 3: 5-Amino-6-(5'-phosphoribosylamino)uracil => 5-Amino-6-(5'-phospho-D-ribitylamino)uracil. 5-Amino-6-(5'-phospho-D-ribitylamino)uracil + NADP+ <=> 5-Amino-6-(5'-phosphoribosylamino)uracil + NADPH + H+ (R03458, EC 1.1.1.193). Catalysed by diaminohydroxyphosphoribosylaminopyrimidine deaminase / 5-amino-6-(5-phosphoribosylamino)uracil reductase: ribD.
Step 4: 5-Amino-6-(5'-phospho-D-ribitylamino)uracil => 5-Amino-6-(1-D-ribitylamino)uracil. Reaction R07280.
Step 5: New starting compound: D-Ribulose 5-phosphate => L-3,4-Dihydroxybutan-2-one 4-phosphate. D-Ribulose 5-phosphate <=> L-3,4-Dihydroxybutan-2-one 4-phosphate + Formate (R07281, EC 4.1.99.12). Catalysed by 3,4-dihydroxy 2-butanone 4-phosphate synthase / GTP cyclohydrolase II: ribB.
Step 6: 5-Amino-6-(1-D-ribitylamino)uracil + L-3,4-Dihydroxybutan-2-one 4-phosphate => 6,7-Dimethyl-8-(D-ribityl)lumazine. 5-Amino-6-(1-D-ribitylamino)uracil + L-3,4-Dihydroxybutan-2-one 4-phosphate <=> 6,7-Dimethyl-8-(D-ribityl)lumazine + 2 H2O + Orthophosphate (R04457, EC 2.5.1.78). Catalysed by 6,7-dimethyl-8-ribityllumazine synthase: D3M96_15810, D3M96_17600.
Step 7: 6,7-Dimethyl-8-(D-ribityl)lumazine => Riboflavin. 2 6,7-Dimethyl-8-(D-ribityl)lumazine <=> Riboflavin + 5-Amino-6-(1-D-ribitylamino)uracil (R00066, EC 2.5.1.9). Catalysed by riboflavin synthase: D3M96_10370.
Step 8: Riboflavin => FMN. ATP + Riboflavin <=> ADP + FMN (R00549, EC 2.7.1.26). Catalysed by riboflavin kinase / FMN adenylyltransferase: D3M96_08785.
Step 9: FMN => FAD. ATP + FMN <=> Diphosphate + FAD (R00161, EC 2.7.7.2). Catalysed by riboflavin kinase / FMN adenylyltransferase: D3M96_08785.

[Further reactions]
  Dimethylallyl phosphate + Reduced FMN => Prenylated FMNH2. Dimethylallyl phosphate + Reduced FMN <=> Prenylated FMNH2 + Orthophosphate (R11225, EC 2.5.1.129). Catalysed by flavin prenyltransferase: D3M96_17830.

This pathway is Riboflavin metabolism - Alcaligenes aquatilis.
KEGG pathway aaqu00740
Class: Metabolism > Metabolism of cofactors and vitamins
